AGORA2 Alistipes onderdonkii ERR2230089: Exchange/demand reaction
Organism: Alistipes onderdonkii ERR2230089
96 reactions and 99 genes.

reaction | equation | compartment | EC | gene rule | PMID
Demand for ATP, Cytosolic | ATP + H2O → ADP + H+ + phosphate | cytosol | - | - | -
DNA replication | → DNA replication | cytosol | - | (ERR2230089.contigs.RAST.CDS.2347 or ERR2230089.contigs.RAST.CDS.1862 or ERR2230089.contigs.RAST.CDS.3044 or ERR2230089.contigs.RAST.CDS.1405 or ERR2230089.contigs.RAST.CDS.1083) and unknown genes and ERR2230089.contigs.RAST.CDS.1959 and ERR2230089.contigs.RAST.CDS.1650 and ERR2230089.contigs.RAST.CDS.1743 and ERR2230089.contigs.RAST.CDS.604 and ERR2230089.contigs.RAST.CDS.2524 and ERR2230089.contigs.RAST.CDS.2192 and ERR2230089.contigs.RAST.CDS.1331 and ERR2230089.contigs.RAST.CDS.587 and ERR2230089.contigs.RAST.CDS.605 and unknown genes and ERR2230089.contigs.RAST.CDS.1727 and unknown gene and ERR2230089.contigs.RAST.CDS.2020 and unknown gene and ERR2230089.contigs.RAST.CDS.894 and ERR2230089.contigs.RAST.CDS.597 and ERR2230089.contigs.RAST.CDS.3007 and ERR2230089.contigs.RAST.CDS.2032 | -
Protein biosynthesis | → Protein biosynthesis | cytosol | - | ERR2230089.contigs.RAST.CDS.1217 and ERR2230089.contigs.RAST.CDS.1812 and ERR2230089.contigs.RAST.CDS.1792 and ERR2230089.contigs.RAST.CDS.1806 and ERR2230089.contigs.RAST.CDS.2487 and ERR2230089.contigs.RAST.CDS.538 and ERR2230089.contigs.RAST.CDS.2510 and ERR2230089.contigs.RAST.CDS.1813 and ERR2230089.contigs.RAST.CDS.1801 and ERR2230089.contigs.RAST.CDS.2727 and ERR2230089.contigs.RAST.CDS.1785 and ERR2230089.contigs.RAST.CDS.2682 and ERR2230089.contigs.RAST.CDS.2973 and ERR2230089.contigs.RAST.CDS.1811 and ERR2230089.contigs.RAST.CDS.1418 and ERR2230089.contigs.RAST.CDS.2681 and ERR2230089.contigs.RAST.CDS.460 and ERR2230089.contigs.RAST.CDS.1201 and ERR2230089.contigs.RAST.CDS.833 and ERR2230089.contigs.RAST.CDS.685 and ERR2230089.contigs.RAST.CDS.1797 and ERR2230089.contigs.RAST.CDS.841 and ERR2230089.contigs.RAST.CDS.2146 and ERR2230089.contigs.RAST.CDS.1784 and ERR2230089.contigs.RAST.CDS.2967 and ERR2230089.contigs.RAST.CDS.2713 and ERR2230089.contigs.RAST.CDS.536 and unknown genes and ERR2230089.contigs.RAST.CDS.1803 and ERR2230089.contigs.RAST.CDS.1026 and unknown gene and ERR2230089.contigs.RAST.CDS.1798 and ERR2230089.contigs.RAST.CDS.2485 and ERR2230089.contigs.RAST.CDS.1783 and ERR2230089.contigs.RAST.CDS.1805 and ERR2230089.contigs.RAST.CDS.1330 and ERR2230089.contigs.RAST.CDS.2525 and ERR2230089.contigs.RAST.CDS.2482 and ERR2230089.contigs.RAST.CDS.1799 and ERR2230089.contigs.RAST.CDS.1794 and ERR2230089.contigs.RAST.CDS.1789 and ERR2230089.contigs.RAST.CDS.1790 and ERR2230089.contigs.RAST.CDS.2039 and unknown gene and ERR2230089.contigs.RAST.CDS.2486 and ERR2230089.contigs.RAST.CDS.1027 and ERR2230089.contigs.RAST.CDS.1800 and ERR2230089.contigs.RAST.CDS.1787 and ERR2230089.contigs.RAST.CDS.1093 and ERR2230089.contigs.RAST.CDS.1788 and unknown gene and ERR2230089.contigs.RAST.CDS.1814 and ERR2230089.contigs.RAST.CDS.1209 and ERR2230089.contigs.RAST.CDS.2725 and ERR2230089.contigs.RAST.CDS.2890 and ERR2230089.contigs.RAST.CDS.1796 and unknown gene and ERR2230089.contigs.RAST.CDS.2216 and ERR2230089.contigs.RAST.CDS.998 and ERR2230089.contigs.RAST.CDS.1804 and ERR2230089.contigs.RAST.CDS.1802 and ERR2230089.contigs.RAST.CDS.1807 and ERR2230089.contigs.RAST.CDS.2726 and ERR2230089.contigs.RAST.CDS.91 and ERR2230089.contigs.RAST.CDS.1092 and ERR2230089.contigs.RAST.CDS.2960 and ERR2230089.contigs.RAST.CDS.1818 and ERR2230089.contigs.RAST.CDS.1795 and ERR2230089.contigs.RAST.CDS.1793 and ERR2230089.contigs.RAST.CDS.2061 and ERR2230089.contigs.RAST.CDS.2982 and ERR2230089.contigs.RAST.CDS.1754 and ERR2230089.contigs.RAST.CDS.537 and ERR2230089.contigs.RAST.CDS.1816 and ERR2230089.contigs.RAST.CDS.1119 and ERR2230089.contigs.RAST.CDS.1791 | -
RNA transcription | → RNA transcription | cytosol | - | ERR2230089.contigs.RAST.CDS.359 and ERR2230089.contigs.RAST.CDS.1712 and ERR2230089.contigs.RAST.CDS.982 and ERR2230089.contigs.RAST.CDS.2729 and unknown genes and ERR2230089.contigs.RAST.CDS.1815 and ERR2230089.contigs.RAST.CDS.1233 and unknown gene and ERR2230089.contigs.RAST.CDS.2728 and ERR2230089.contigs.RAST.CDS.221 and unknown genes | -
Boundary reactions, cytosol, leaves the system: 5-deoxyribose.
Boundary reactions, extracellular space, both ways: meso-2,6-Diaminoheptanedioate; 2-Oxobutanoate; 4-Aminobutanoate; Acetate; N-acetyl-D-glucosamine; Adenosine; Adenosylcobalamin; 2-Oxoglutarate; L-arabinose; Arabinotriose; Arbutin; L-arginine; calcium(2+); Cob(I)alamin; Cob(II)alamin; Cadmium; Citrate; Chloride; Carbon dioxide; Co2+; chromate; Cu2+; L-cysteine; Cytidine; 2-deoxyadenosine; Deoxycytidine; Deoxyguanosine; Deoxyinosine; Deoxyuridine; Fe2+; Fe3+; Folate; Formate; D-Fructose; Fumarate; galactitol; D-Galacturonate; D-Glucosamine; D-glucose; D-glucuronate; L-glutamate; Glycerol; Glycerol 3-phosphate; Guanosine; Oxidized glutathione; proton; Water; Hg2+; Indole; Inosine; potassium; D-lactate; L-leucine; Maltose; D-Mannose; mannotriose (beta-1,4); magnesium; Mn2+; D-Mannitol; Menaquinone 7; Sodium; Nicotinate; Ammonium; O2; octadecanoate (n-C18:0); Lead; Protoheme; hydrogenphosphate; Diphosphate; Putrescine; Raffinose; Riboflavin; L-Rhamnose; Salicin; D-glucitol; L-serine; Siroheme; sulfate; Spermidine; Stachyose; Succinate; Sucrose; Thiamin; Thymidine; Trehalose; L-tryptophan; tetradecanoate (n-C14:0); Uridine; aldehydo-D-xylose; Zinc.
Boundary reactions, cytosol, both ways: Produced biomass.

Genes: ERR2230089.contigs.RAST.CDS.2347, ERR2230089.contigs.RAST.CDS.1862, ERR2230089.contigs.RAST.CDS.3044, ERR2230089.contigs.RAST.CDS.1405, ERR2230089.contigs.RAST.CDS.1083, ERR2230089.contigs.RAST.CDS.1959, ERR2230089.contigs.RAST.CDS.1650, ERR2230089.contigs.RAST.CDS.1743, ERR2230089.contigs.RAST.CDS.604, ERR2230089.contigs.RAST.CDS.2524, ERR2230089.contigs.RAST.CDS.2192, ERR2230089.contigs.RAST.CDS.1331, ERR2230089.contigs.RAST.CDS.587, ERR2230089.contigs.RAST.CDS.605, ERR2230089.contigs.RAST.CDS.1727, ERR2230089.contigs.RAST.CDS.2020, ERR2230089.contigs.RAST.CDS.894, ERR2230089.contigs.RAST.CDS.597, ERR2230089.contigs.RAST.CDS.3007, ERR2230089.contigs.RAST.CDS.2032, ERR2230089.contigs.RAST.CDS.1217, ERR2230089.contigs.RAST.CDS.1812, ERR2230089.contigs.RAST.CDS.1792, ERR2230089.contigs.RAST.CDS.1806, ERR2230089.contigs.RAST.CDS.2487, ERR2230089.contigs.RAST.CDS.538, ERR2230089.contigs.RAST.CDS.2510, ERR2230089.contigs.RAST.CDS.1813, ERR2230089.contigs.RAST.CDS.1801, ERR2230089.contigs.RAST.CDS.2727, ERR2230089.contigs.RAST.CDS.1785, ERR2230089.contigs.RAST.CDS.2682, ERR2230089.contigs.RAST.CDS.2973, ERR2230089.contigs.RAST.CDS.1811, ERR2230089.contigs.RAST.CDS.1418, ERR2230089.contigs.RAST.CDS.2681, ERR2230089.contigs.RAST.CDS.460, ERR2230089.contigs.RAST.CDS.1201, ERR2230089.contigs.RAST.CDS.833, ERR2230089.contigs.RAST.CDS.685, ERR2230089.contigs.RAST.CDS.1797, ERR2230089.contigs.RAST.CDS.841, ERR2230089.contigs.RAST.CDS.2146, ERR2230089.contigs.RAST.CDS.1784, ERR2230089.contigs.RAST.CDS.2967, ERR2230089.contigs.RAST.CDS.2713, ERR2230089.contigs.RAST.CDS.536, ERR2230089.contigs.RAST.CDS.1803, ERR2230089.contigs.RAST.CDS.1026, ERR2230089.contigs.RAST.CDS.1798, ERR2230089.contigs.RAST.CDS.2485, ERR2230089.contigs.RAST.CDS.1783, ERR2230089.contigs.RAST.CDS.1805, ERR2230089.contigs.RAST.CDS.1330, ERR2230089.contigs.RAST.CDS.2525, ERR2230089.contigs.RAST.CDS.2482, ERR2230089.contigs.RAST.CDS.1799, ERR2230089.contigs.RAST.CDS.1794, ERR2230089.contigs.RAST.CDS.1789, ERR2230089.contigs.RAST.CDS.1790, ERR2230089.contigs.RAST.CDS.2039, ERR2230089.contigs.RAST.CDS.2486, ERR2230089.contigs.RAST.CDS.1027, ERR2230089.contigs.RAST.CDS.1800, ERR2230089.contigs.RAST.CDS.1787, ERR2230089.contigs.RAST.CDS.1093, ERR2230089.contigs.RAST.CDS.1788, ERR2230089.contigs.RAST.CDS.1814, ERR2230089.contigs.RAST.CDS.1209, ERR2230089.contigs.RAST.CDS.2725, ERR2230089.contigs.RAST.CDS.2890, ERR2230089.contigs.RAST.CDS.1796, ERR2230089.contigs.RAST.CDS.2216, ERR2230089.contigs.RAST.CDS.998, ERR2230089.contigs.RAST.CDS.1804, ERR2230089.contigs.RAST.CDS.1802, ERR2230089.contigs.RAST.CDS.1807, ERR2230089.contigs.RAST.CDS.2726, ERR2230089.contigs.RAST.CDS.91, ERR2230089.contigs.RAST.CDS.1092, ERR2230089.contigs.RAST.CDS.2960, ERR2230089.contigs.RAST.CDS.1818, ERR2230089.contigs.RAST.CDS.1795, ERR2230089.contigs.RAST.CDS.1793, ERR2230089.contigs.RAST.CDS.2061, ERR2230089.contigs.RAST.CDS.2982, ERR2230089.contigs.RAST.CDS.1754, ERR2230089.contigs.RAST.CDS.537, ERR2230089.contigs.RAST.CDS.1816, ERR2230089.contigs.RAST.CDS.1119, ERR2230089.contigs.RAST.CDS.1791, ERR2230089.contigs.RAST.CDS.359, ERR2230089.contigs.RAST.CDS.1712, ERR2230089.contigs.RAST.CDS.982, ERR2230089.contigs.RAST.CDS.2729, ERR2230089.contigs.RAST.CDS.1815, ERR2230089.contigs.RAST.CDS.1233, ERR2230089.contigs.RAST.CDS.2728, ERR2230089.contigs.RAST.CDS.221